A KEGG organism pathway
Organism: Bremerella sp. P1 (Prokaryotes > Bacteria > Planctomycetota > Bremerella)
Genes are placed on KEGG's reference pathway by orthology. The organism may not use every step.

## Interactions and regulation (reference wiring, genes placed by orthology)
- Key: -> activation, -| inhibition, => induced expression, =| repressed expression, --- binding, -+- dissociation, ..> indirect effect, -/- lost interaction, ... state change.
- Orthophosphate is linked to the complex of pstB/PSR63_19095 [pstB] + pstA/PSR63_08710 [pstA] + pstC/PSR63_08705 [pstC] + pstS group (pstS, PSR63_07655 [pstS], PSR63_08700 [pstS], PSR63_19110 [pstS]) (relation type not given)
- Nitrate/Nitrite/Cyanate is linked to the complex of PSR63_22085 [nrtD]/PSR63_22090 [nrtD] + PSR63_22095 [nrtB] + PSR63_22100 [nrtA] (relation type not given)
- Lipopolysaccharide is linked to the complex of PSR63_07845 [wzt] + PSR63_07840 [wzm] (relation type not given)
- Sodium cation is linked to the complex of PSR63_19935 [natA] + PSR63_19940 [natB] (relation type not given)
- Fe3+ is linked to the complex of PSR63_01655 [afuB] + PSR63_10355 [afuA] (relation type not given)
- Molybdate is linked to the complex of modB + modA (relation type not given)
- Lipoprotein is linked to the complex of PSR63_06560 [lolD]/PSR63_09750 [lolD] + PSR63_09755 [lolC_E_F] (relation type not given)
- Lipopolysaccharide is linked to the complex of lptB + PSR63_10465 [lptG]/PSR63_15170 [lptG] + PSR63_06330 [lptF] (relation type not given)
- Maltose/Maltodextrin is linked to PSR63_02755 [msmX] (relation type not given)
- Betaine/Choline/L-Proline is linked to the complex of PSR63_10080 [opuA] + PSR63_10075 [opuC] (relation type not given)
- Galactose oligosaccharide/Cyclomaltodextrin/Maltodextrin is linked to PSR63_02755 [msmX] (relation type not given)
- Melibiose/Raffinose/Isomaltotriose is linked to PSR63_02755 [msmX] (relation type not given)
- Mannitol/D-Sorbitol is linked to PSR63_02755 [msmX] (relation type not given)
- Sucrose/Maltose/alpha,alpha-Trehalose is linked to PSR63_02755 [msmX] (relation type not given)
- Oligopeptide is linked to the complex of PSR63_18355 [oppF] + PSR63_18360 [oppD] + PSR63_18365 [oppC] + PSR63_18370 [oppB] + PSR63_18375 [oppA] (relation type not given)
- Dipeptide/Heme/5-Aminolevulinate is linked to the complex of PSR63_20745 [dppB] + PSR63_20740 [dppA] (relation type not given)
- Glutathione is linked to PSR63_25070 [gsiB] (relation type not given)
- Cellobiose is linked to PSR63_02755 [msmX] (relation type not given)
- alpha-1,5-L-Arabinobiose/alpha-1,5-L-Arabinotriose/alpha-1,5-L-Arabinotetraose is linked to PSR63_02755 [msmX] (relation type not given)
- Chitobiose is linked to PSR63_02755 [msmX] (relation type not given)
- Phospholipid is linked to the complex of PSR63_06350 [mlaF] + PSR63_06355 [mlaE] + PSR63_06345 [mlaD] (relation type not given)
- D-Glucose/D-Mannose is linked to PSR63_02755 [msmX] (relation type not given)
- AI-2/D-Ribose/D-Xylose is linked to the complex of PSR63_20575 [rbsA]/PSR63_25855 [rbsA] + PSR63_20580 [rbsC]/PSR63_25860 [rbsC] + PSR63_25850 [rbsB] (relation type not given)

## Genes
- PSR63_22100: CmpA/NrtA family ABC transporter substrate-binding protein [K15576]
- PSR63_22095: ABC transporter permease subunit [K15577]
- PSR63_22085: ABC transporter ATP-binding protein [K15579]
- PSR63_22090: ABC transporter ATP-binding protein [K15579]
- modA (PSR63_25680): molybdate ABC transporter substrate-binding protein [K02020]
- modB (PSR63_25675): molybdate ABC transporter permease subunit [K02018]
- PSR63_10355: extracellular solute-binding protein [K02012]
- PSR63_01655: ABC transporter permease subunit [K02011]
- PSR63_10075: ABC transporter permease/substrate-binding protein [K05845]
- PSR63_10080: ATP-binding cassette domain-containing protein [K05847; EC 7.6.2.9]
- PSR63_02755: ATP-binding cassette domain-containing protein [K10112; EC 7.5.2.-]
- PSR63_06345: MlaD family protein [K02067]
- PSR63_06355: ABC transporter permease [K02066]
- PSR63_06350: ABC transporter ATP-binding protein [K02065]
- PSR63_25850: sugar ABC transporter substrate-binding protein [K10439]
- PSR63_20580: ABC transporter permease [K10440]
- PSR63_25860: ABC transporter permease [K10440]
- PSR63_20575: sugar ABC transporter ATP-binding protein [K10441; EC 7.5.2.7]
- PSR63_25855: sugar ABC transporter ATP-binding protein [K10441; EC 7.5.2.7]
- PSR63_07655: substrate-binding domain-containing protein [K02040]
- PSR63_08700: PstS family phosphate ABC transporter substrate-binding protein [K02040]
- PSR63_19110: phosphate ABC transporter substrate-binding protein [K02040]
- pstS (PSR63_25440): phosphate ABC transporter substrate-binding protein PstS [K02040]
- PSR63_08705: ABC transporter permease subunit [K02037]
- pstC (PSR63_19105): phosphate ABC transporter permease subunit PstC [K02037]
- pstC (PSR63_25445): phosphate ABC transporter permease subunit PstC [K02037]
- PSR63_08710: ABC transporter permease subunit [K02038]
- pstA (PSR63_19100): phosphate ABC transporter permease PstA [K02038]
- pstA (PSR63_25450): phosphate ABC transporter permease PstA [K02038]
- pstB (PSR63_08715): phosphate ABC transporter ATP-binding protein PstB [K02036; EC 7.3.2.1]
- PSR63_19095: phosphate ABC transporter ATP-binding protein [K02036; EC 7.3.2.1]
- pstB (PSR63_25455): phosphate ABC transporter ATP-binding protein PstB [K02036; EC 7.3.2.1]
- PSR63_18375: peptide ABC transporter substrate-binding protein [K15580]
- PSR63_18370: ABC transporter permease [K15581]
- PSR63_18365: ABC transporter permease [K15582]
- PSR63_18360: ABC transporter ATP-binding protein [K15583]
- PSR63_18355: ATP-binding cassette domain-containing protein [K10823]
- PSR63_20740: ABC transporter substrate-binding protein [K12368]
- PSR63_20745: ABC transporter permease [K12369]
- PSR63_25070: ABC transporter substrate-binding protein [K13889]
- PSR63_07840: ABC transporter permease [K09690]
- PSR63_07845: ABC transporter ATP-binding protein [K09691; EC 7.5.2.14]
- PSR63_19940: ABC transporter permease subunit [K09696]
- PSR63_19935: ATP-binding cassette domain-containing protein [K09697; EC 7.2.2.4]
- PSR63_09755: FtsX-like permease family protein [K09808]
- PSR63_06560: ABC transporter ATP-binding protein [K09810; EC 7.6.2.-]
- PSR63_09750: ABC transporter ATP-binding protein [K09810; EC 7.6.2.-]
- PSR63_06330: LptF/LptG family permease [K07091]
- PSR63_10465: LptF/LptG family permease [K11720]
- PSR63_15170: LptF/LptG family permease [K11720]
- lptB (PSR63_13290): LPS export ABC transporter ATP-binding protein [K06861; EC 7.5.2.5]
- PSR63_19695: ABC transporter ATP-binding protein [K18888]

The pathway described above: ABC transporters - Bremerella sp. P1
KEGG pathway brem02010
Class: Environmental Information Processing > Membrane transport

The ATP-binding cassette (ABC) transporters form one of the largest known protein families, and are widespread in bacteria, archaea, and eukaryotes. They couple ATP hydrolysis to active transport of a wide variety of substrates such as ions, sugars, lipids, sterols, peptides, proteins, and drugs. The structure of a prokaryotic ABC transporter usually consists of three components; typically two integral membrane proteins each having six transmembrane segments, two peripheral proteins that bind and hydrolyze ATP, and a periplasmic (or lipoprotein) substrate-binding protein. Many of the genes for the three components form operons as in fact observed in many bacterial and archaeal genomes. On the other hand, in a typical eukaryotic ABC transporter, the membrane spanning protein and the ATP-binding protein are fused, forming a multi-domain protein with the membrane-spanning domain (MSD) and the nucleotide-binding domain (NBD).
